Pathway: Glutathione metabolism - Ruditapes philippinarum (Manila clam)
KEGG pathway rphi00480
Organism: Ruditapes philippinarum (Manila clam) (Eukaryotes > Animals > other Protostomes > Mollusks)
Genes are placed on KEGG's reference pathway by orthology. The organism may not use every step.
Class: Metabolism > Metabolism of other amino acids

Glutathione biosynthesis, glutamate => glutathione (module M00118, complete in this genome)
1. L-Glutamate => gamma-L-Glutamyl-L-cysteine. ATP + L-Glutamate + L-Cysteine <=> ADP + Orthophosphate + gamma-L-Glutamyl-L-cysteine (R00894, EC 6.3.2.2). Catalysed by glutamate---cysteine ligase catalytic subunit: 132757496; glutamate---cysteine ligase regulatory subunit: 132755630.
2. gamma-L-Glutamyl-L-cysteine => Glutathione. ATP + gamma-L-Glutamyl-L-cysteine + Glycine <=> ADP + Orthophosphate + Glutathione (R00497, EC 6.3.2.3). Catalysed by glutathione synthase: 132723695, 132731580, 132747858.

Further reactions
gamma-L-Glutamyl-L-cysteine => L-Cysteine + 5-Oxoproline. gamma-L-Glutamyl-L-cysteine <=> 5-Oxoproline + L-Cysteine (R02743, EC 4.3.2.9). Catalysed by gamma-glutamylcyclotransferase: 132715286.
5-Oxoproline => L-Glutamate. ATP + 5-Oxoproline + 2 H2O <=> ADP + Orthophosphate + L-Glutamate (R00251, EC 3.5.2.9). Catalysed by 5-oxoprolinase (ATP-hydrolysing): 132715397.
NADPH + Glutathione disulfide => NADP+ + Glutathione. 2 Glutathione + NADP+ <=> Glutathione disulfide + NADPH + H+ (R00115, EC 1.8.1.7). Catalysed by glutathione reductase (NADPH): 132736668.
Glutathione => Glutathione disulfide. Hydrogen peroxide + 2 Glutathione <=> Glutathione disulfide + 2 H2O (R00274, EC 1.11.1.9). Catalysed by glutathione peroxidase: 132730895, 132739433, 132739435, 132751933, 132751934.
Glutathione => Cys-Gly + L-Glutamate. Glutathione + H2O <=> Cys-Gly + L-Glutamate (R00494, EC 3.4.19.13). Catalysed by gamma-glutamyltranspeptidase / glutathione hydrolase: 132734866, 132741793; gamma-glutamyltranspeptidase / glutathione hydrolase / leukotriene-C4 hydrolase: 132717326, 132727957, 132727959, 132729018, 132732922, 132737731, 132738396.
Cys-Gly => Glycine + L-Cysteine. Cys-Gly + H2O <=> L-Cysteine + Glycine (R00899, EC 3.4.11.1, 3.4.11.2). Catalysed by leucyl aminopeptidase: 132749416; aminopeptidase N: 132713457, 132725179, 132744589, 132755792; cytosol aminopeptidase: 132735553.
Glutathione <=> Glutathione disulfide. Dehydroascorbate + 2 Glutathione <=> Glutathione disulfide + Ascorbate (R01108, EC 1.8.5.1). Catalysed by glutathione dehydrogenase/transferase: 132743760.
Glutathione + L-Amino acid => (5-L-Glutamyl)-L-amino acid + Cys-Gly. Glutathione + L-Amino acid <=> Cys-Gly + (5-L-Glutamyl)-L-amino acid (R01262, EC 2.3.2.2). Catalysed by gamma-glutamyltranspeptidase / glutathione hydrolase: 132734866, 132741793; gamma-glutamyltranspeptidase / glutathione hydrolase / leukotriene-C4 hydrolase: 132717326, 132727957, 132727959, 132729018, 132732922, 132737731, 132738396.
(5-L-Glutamyl)-L-amino acid <=> 5-Oxoproline + L-Amino acid (R03749, EC 4.3.2.9). Catalysed by gamma-glutamylcyclotransferase: 132715286.
Glutathione => Glutathione disulfide. Insulin + 2 Glutathione <=> Reduced insulin + Glutathione disulfide (R02824, EC 1.8.4.2). Catalysed by protein-disulfide reductase (glutathione): 132727301.
Glutathione => Glutathione disulfide. Lipid hydroperoxide + 2 Glutathione <=> Lipid + Glutathione disulfide + 2 H2O (R03167, EC 1.11.1.12). Catalysed by phospholipid-hydroperoxide glutathione peroxidase: 132750097.
RX + Glutathione => R-S-Glutathione. RX + Glutathione <=> Halide + R-S-Glutathione (R03522, EC 2.5.1.18). Catalysed by glutathione S-transferase: 132713089, 132713612, 132713613, 132723386, 132726475, 132726477, 132727262, 132727263, 132727264, 132727267, 132729856, 132732263, 132734618, 132734623, 132734624, 132734636, 132734837, 132736910, 132738935, 132743480, 132745077, 132747129, 132747544, 132747546, 132749096, 132751562, 132753979, 132755093, 132755938, 132755940, 132755941, 132755942, 132756838, 132757180, 132757793, 132758687, 132759988, 132759990; prostaglandin-H2 D-isomerase / glutathione transferase: 132723000, 132724275, 132756837; glutathione S-transferase kappa 1: 132721786; glutathione dehydrogenase/transferase: 132743760; glutathione S-transferase P: 132720216, 132720217, 132739157, 132760502.
R-S-Glutathione => R-S-Cysteinylglycine + L-Glutamate. R-S-Glutathione + H2O <=> R-S-Cysteinylglycine + L-Glutamate (R03916, EC 2.3.2.2). Catalysed by gamma-glutamyltranspeptidase / glutathione hydrolase: 132734866, 132741793; gamma-glutamyltranspeptidase / glutathione hydrolase / leukotriene-C4 hydrolase: 132717326, 132727957, 132727959, 132729018, 132732922, 132737731, 132738396.
R-S-Cysteinylglycine => S-Substituted L-cysteine + Glycine. R-S-Cysteinylglycine + H2O <=> S-Substituted L-cysteine + Glycine (R04951, EC 3.4.11.1, 3.4.11.2). Catalysed by leucyl aminopeptidase: 132749416; aminopeptidase N: 132713457, 132725179, 132744589, 132755792; cytosol aminopeptidase: 132735553.
Glutathione => Glutathione disulfide. Protein dithiol + Glutathione disulfide <=> Protein disulfide + 2 Glutathione (R03915, EC 1.8.4.2). Catalysed by protein-disulfide reductase (glutathione): 132727301.
Glutathione <=> Cys-Gly + 5-Oxoproline (R11861, EC 4.3.2.7). Catalysed by glutathione-specific gamma-glutamylcyclotransferase: 132713794, 132713795, 132723830.
Glutathione => Glutathione disulfide. 2 Glutathione + ROOH <=> Glutathione disulfide + H2O + ROH (R12578, EC 1.11.1.27). Catalysed by peroxiredoxin 6: 132728259, 132757302.
Tryparedoxin => Tryparedoxin disulfide. 2'-Deoxyribonucleoside diphosphate + Tryparedoxin disulfide + H2O <=> Ribonucleoside diphosphate + Tryparedoxin (R08363, EC 1.17.4.1). Catalysed by ribonucleoside-diphosphate reductase subunit M1: 132760025; ribonucleoside-diphosphate reductase subunit M2: 132745300.
Trypanothione => Trypanothione disulfide. 2'-Deoxyribonucleoside diphosphate + Trypanothione disulfide + H2O <=> Ribonucleoside diphosphate + Trypanothione (R08364, EC 1.17.4.1). Catalysed by ribonucleoside-diphosphate reductase subunit M1: 132760025; ribonucleoside-diphosphate reductase subunit M2: 132745300.
NADP+ => NADPH. Isocitrate + NADP+ <=> 2-Oxoglutarate + CO2 + NADPH + H+ (R00267, EC 1.1.1.42). Catalysed by isocitrate dehydrogenase: 132722469, 132734268.
NADP+ => NADPH. 6-Phospho-D-gluconate + NADP+ <=> D-Ribulose 5-phosphate + CO2 + NADPH + H+ (R01528, EC 1.1.1.44). Catalysed by 6-phosphogluconate dehydrogenase: 132753910.
NADP+ => NADPH. beta-D-Glucose 6-phosphate + NADP+ <=> D-Glucono-1,5-lactone 6-phosphate + NADPH + H+ (R02736, EC 1.1.1.363, 1.1.1.49). Catalysed by glucose-6-phosphate 1-dehydrogenase: 132719941, 132732954.
L-Ornithine => Putrescine. L-Ornithine <=> Putrescine + CO2 (R00670, EC 4.1.1.17). Catalysed by ornithine decarboxylase: 132719644, 132740673, 132740682, 132755592, 132755595, 132755597.
Putrescine => Spermidine. S-Adenosylmethioninamine + Putrescine <=> 5'-Methylthioadenosine + Spermidine (R01920, EC 2.5.1.16). Catalysed by spermidine synthase: 132712977, 132731361.
Cadaverine => Aminopropylcadaverine. S-Adenosylmethioninamine + Cadaverine <=> 5'-Methylthioadenosine + Aminopropylcadaverine (R08359, EC 2.5.1.16). Catalysed by spermidine synthase: 132712977, 132731361.

Compounds on the reference map, across all species
NADPH; NADP+; Acetyl-CoA; L-Glutamate; Glycine; Glutathione; Ascorbate; L-Ornithine; L-Cysteine; Glutathione disulfide; Putrescine; L-Amino acid; Spermidine; gamma-L-Glutamyl-L-cysteine; Spermine; RX; Cys-Gly; Cadaverine; 5-Oxoproline; Trypanothione; R-S-Glutathione; Trypanothione disulfide; Bis-gamma-glutamylcystine; (5-L-Glutamyl)-L-amino acid; Dehydroascorbate; S-Substituted L-cysteine; S-Substituted N-acetyl-L-cysteine; R-S-Cysteinylglycine; Glutathionylspermidine; Glutathionylspermine; Bis(glutathionyl)spermine; Bis(glutathionyl)spermine disulfide; Aminopropylcadaverine; Glutathionylaminopropylcadaverine; Homotrypanothione; Homotrypanothione disulfide; Tryparedoxin; Tryparedoxin disulfide

Modules complete in this genome
Glutathione biosynthesis, glutamate => glutathione (M00118)

Related pathways
Arginine biosynthesis; Alanine, aspartate and glutamate metabolism; Cysteine and methionine metabolism; Taurine and hypotaurine metabolism
